MAFB: predicted functional interactions
Reactome functional interaction network. Organism: Homo sapiens.

- MAFB has a predicted functional interaction (classifier score) with FOS (0.93), NFE2L1 (0.93), PAX6 (0.91).